FAD biosynthesis in Idiomarina zobellii

Class: Cofactor biosynthesis. Proteins placed by automatic annotation (unreviewed entries).

Sub-pathway: FAD from FMN
Step 1 of 1: FAD synthase (EC 2.7.7.2); riboflavin kinase (EC 2.7.1.26). Genes: AFK76_03790 (A0A837NIR3)
  FMN + ATP + H(+) = FAD + diphosphate [RHEA:17237]
  riboflavin + ATP = FMN + ADP + H(+) [RHEA:14357]
